Upstream protein: TACR1
Organism: Homo sapiens
Modification: phosphorylation
Evidence: text mining, prediction, high-throughput screens or automatic expansion of pathway diagrams; not curated as such by hand; the effect may be indirect
Protein name: Substance-P receptor

Proteins and sites reported downstream:
1. SRC: Tyr419 [REACH; PMID 26114632]